UMP biosynthesis via de novo pathway in Salipiger mucosus DSM 16094

Class: Pyrimidine metabolism. Proteins placed by automatic annotation (unreviewed entries).

Sub-pathway: (S)-dihydroorotate from bicarbonate
Step 1 of 3: carbamoyl-phosphate synthase (glutamine-hydrolyzing) (EC 6.3.5.5); glutaminase (EC 3.5.1.2). Genes: carA (Salmuc_04461, S9QBS7)
  hydrogencarbonate + L-glutamine + 2 ATP + H2O = carbamoyl phosphate + L-glutamate + 2 ADP + phosphate + 2 H(+) [RHEA:18633]
  L-glutamine + H2O = L-glutamate + NH4(+) [RHEA:15889]
Step 1 of 3: carbamoyl-phosphate synthase (glutamine-hydrolyzing) (EC 6.3.5.5); carbamoyl-phosphate synthase (ammonia) (EC 6.3.4.16). Genes: carB (Salmuc_02588, S9QEF8)
  hydrogencarbonate + L-glutamine + 2 ATP + H2O = carbamoyl phosphate + L-glutamate + 2 ADP + phosphate + 2 H(+) [RHEA:18633]
  hydrogencarbonate + NH4(+) + 2 ATP = carbamoyl phosphate + 2 ADP + phosphate + 2 H(+) [RHEA:18029]
Step 2 of 3: aspartate carbamoyltransferase (EC 2.1.3.2). Genes: pyrB (Salmuc_04121, S9Q5T0)
  carbamoyl phosphate + L-aspartate = N-carbamoyl-L-aspartate + phosphate + H(+) [RHEA:20013]
Step 3 of 3: dihydroorotase (EC 3.5.2.3). Genes: pyrC (Salmuc_00217, S9QQI6)
  (S)-dihydroorotate + H2O = N-carbamoyl-L-aspartate + H(+) [RHEA:24296]

Sub-pathway: orotate from (S)-dihydroorotate (quinone route)
Step 1 of 1: dihydroorotate dehydrogenase (quinone) (EC 1.3.5.2). Genes: pyrD (Salmuc_04096, S9Q5R0)
  (S)-dihydroorotate + a quinone = orotate + a quinol [RHEA:30187]

Sub-pathway: UMP from orotate
Step 1 of 2: orotate phosphoribosyltransferase (EC 2.4.2.10). Genes: pyrE (Salmuc_00216, S9QQH1)
  orotidine 5'-phosphate + diphosphate = orotate + 5-phospho-alpha-D-ribose 1-diphosphate [RHEA:10380]
Step 2 of 2: orotidine-5'-phosphate decarboxylase (EC 4.1.1.23). Genes: pyrF (Salmuc_01019, S9QUT8)
  orotidine 5'-phosphate + H(+) = UMP + CO2 [RHEA:11596]
